A KEGG organism pathway
Organism: Sphingobium amiense (Prokaryotes > Bacteria > Alphaproteobacteria > Sphingobium)
The steps and any description are KEGG's general ones. This genome's genes are matched to them by orthology.

Reaction sequence 1 (genes listed for only part of it):
1. D-Glyceraldehyde 3-phosphate + Pyruvate <=> 1-Deoxy-D-xylulose 5-phosphate. Pyruvate + D-Glyceraldehyde 3-phosphate <=> 1-Deoxy-D-xylulose 5-phosphate + CO2 (R05636, EC 2.2.1.7). Catalysed by 1-deoxy-D-xylulose-5-phosphate synthase: SAMIE_1005750.
2. 1-Deoxy-D-xylulose 5-phosphate => 2-C-Methyl-D-erythritol 4-phosphate. 2-C-Methyl-D-erythritol 4-phosphate + NADP+ <=> 1-Deoxy-D-xylulose 5-phosphate + NADPH + H+ (R05688, EC 1.1.1.267). Catalysed by 1-deoxy-D-xylulose-5-phosphate reductoisomerase: SAMIE_1009570.
3. 2-C-Methyl-D-erythritol 4-phosphate => 4-(Cytidine 5'-diphospho)-2-C-methyl-D-erythritol. 2-C-Methyl-D-erythritol 4-phosphate + CTP <=> 4-(Cytidine 5'-diphospho)-2-C-methyl-D-erythritol + Diphosphate (R05633, EC 2.7.7.60). Catalysed by 2-C-methyl-D-erythritol 4-phosphate cytidylyltransferase / 2-C-methyl-D-erythritol 2,4-cyclodiphosphate synthase: SAMIE_1013190.
4. 4-(Cytidine 5'-diphospho)-2-C-methyl-D-erythritol => 2-Phospho-4-(cytidine 5'-diphospho)-2-C-methyl-D-erythritol. 4-(Cytidine 5'-diphospho)-2-C-methyl-D-erythritol + ATP <=> 2-Phospho-4-(cytidine 5'-diphospho)-2-C-methyl-D-erythritol + ADP (R05634, EC 2.7.1.148). Catalysed by 4-diphosphocytidyl-2-C-methyl-D-erythritol kinase: SAMIE_1007610.
5. 2-Phospho-4-(cytidine 5'-diphospho)-2-C-methyl-D-erythritol => 2-C-Methyl-D-erythritol 2,4-cyclodiphosphate. 2-Phospho-4-(cytidine 5'-diphospho)-2-C-methyl-D-erythritol <=> 2-C-Methyl-D-erythritol 2,4-cyclodiphosphate + CMP (R05637, EC 4.6.1.12). Catalysed by 2-C-methyl-D-erythritol 4-phosphate cytidylyltransferase / 2-C-methyl-D-erythritol 2,4-cyclodiphosphate synthase: SAMIE_1013190.
6. 2-C-Methyl-D-erythritol 2,4-cyclodiphosphate => 1-Hydroxy-2-methyl-2-butenyl 4-diphosphate. 2-C-Methyl-D-erythritol 2,4-cyclodiphosphate + 2 Reduced ferredoxin <=> 1-Hydroxy-2-methyl-2-butenyl 4-diphosphate + H2O + 2 Oxidized ferredoxin (R08689, EC 1.17.7.1). Catalysed by (E)-4-hydroxy-3-methylbut-2-enyl-diphosphate synthase: SAMIE_1028730. Alternatively: 1-Hydroxy-2-methyl-2-butenyl 4-diphosphate + H2O + Oxidized flavodoxin <=> 2-C-Methyl-D-erythritol 2,4-cyclodiphosphate + Reduced flavodoxin (R10859, EC 1.17.7.3). Catalysed by (E)-4-hydroxy-3-methylbut-2-enyl-diphosphate synthase: SAMIE_1028730.
7. 1-Hydroxy-2-methyl-2-butenyl 4-diphosphate => Isopentenyl diphosphate. 1-Hydroxy-2-methyl-2-butenyl 4-diphosphate + 2 Reduced ferredoxin + 2 H+ <=> Isopentenyl diphosphate + 2 Oxidized ferredoxin + H2O (R05884, EC 1.17.7.4). Catalysed by 4-hydroxy-3-methylbut-2-en-1-yl diphosphate reductase: SAMIE_1020180.
8. Isopentenyl diphosphate <=> Dimethylallyl diphosphate. Reaction R01123. No gene is listed for this step.

Reaction sequence 2 (genes listed for only part of it):
1. Dimethylallyl diphosphate + Isopentenyl diphosphate => Geranyl diphosphate. Dimethylallyl diphosphate + Isopentenyl diphosphate <=> Diphosphate + Geranyl diphosphate (R01658, EC 2.5.1.1). Catalysed by farnesyl diphosphate synthase: SAMIE_1009760.
2. Geranyl diphosphate + Isopentenyl diphosphate => trans,trans-Farnesyl diphosphate. Geranyl diphosphate + Isopentenyl diphosphate <=> Diphosphate + trans,trans-Farnesyl diphosphate (R02003, EC 2.5.1.10). Catalysed by farnesyl diphosphate synthase: SAMIE_1009760.
3. trans,trans-Farnesyl diphosphate + Isopentenyl diphosphate => Geranylgeranyl diphosphate. Reaction R02061. No gene is listed for this step.

Further reactions:
- Acetyl-CoA <=> Acetoacetyl-CoA. 2 Acetyl-CoA <=> CoA + Acetoacetyl-CoA (R00238, EC 2.3.1.16, 2.3.1.9). Catalysed by acetyl-CoA C-acetyltransferase: SAMIE_1001410, SAMIE_1005140, SAMIE_1006330, SAMIE_1011330, SAMIE_1012700, SAMIE_1026860, SAMIE_1029670, SAMIE_1029860, SAMIE_1015900.
- 1-Hydroxy-2-methyl-2-butenyl 4-diphosphate => Dimethylallyl diphosphate. Dimethylallyl diphosphate + 2 Oxidized ferredoxin + H2O <=> 1-Hydroxy-2-methyl-2-butenyl 4-diphosphate + 2 Reduced ferredoxin + 2 H+ (R08210, EC 1.17.7.4). Catalysed by 4-hydroxy-3-methylbut-2-en-1-yl diphosphate reductase: SAMIE_1020180.
- trans,trans-Farnesyl diphosphate => di-trans,poly-cis-Undecaprenyl diphosphate. trans,trans-Farnesyl diphosphate + 8 Isopentenyl diphosphate <=> di-trans,poly-cis-Undecaprenyl diphosphate + 8 Diphosphate (R06447, EC 2.5.1.31). Catalysed by undecaprenyl diphosphate synthase: SAMIE_1009550.
- trans,trans-Farnesyl diphosphate => all-trans-Octaprenyl diphosphate. trans,trans-Farnesyl diphosphate + 5 Isopentenyl diphosphate <=> all-trans-Octaprenyl diphosphate + 5 Diphosphate (R09248, EC 2.5.1.90). Catalysed by octaprenyl-diphosphate synthase: SAMIE_1019770.

Compounds on the reference map, across all species:
Pyruvate; Acetyl-CoA; D-Glyceraldehyde 3-phosphate; Isopentenyl diphosphate; Dimethylallyl diphosphate; Acetoacetyl-CoA; Geranyl diphosphate; Geranylgeranyl diphosphate; (S)-3-Hydroxy-3-methylglutaryl-CoA; (R)-Mevalonate; trans,trans-Farnesyl diphosphate; (R)-5-Phosphomevalonate; (2E,6E)-Farnesol; (R)-5-Diphosphomevalonate; all-trans-Hexaprenyl diphosphate; cis-1,4-Polyisoprene; 2-trans,6-trans-Farnesal; all-trans-Nonaprenyl diphosphate; all-trans-Octaprenyl diphosphate; all-trans-Heptaprenyl diphosphate; Protein C-terminal S-farnesyl-L-cysteine; di-trans,poly-cis-Undecaprenyl diphosphate; Protein C-terminal S-farnesyl-L-cysteine methyl ester; Phytyl diphosphate; ditrans,polycis-Polyprenyl diphosphate; Polyprenol; 2-C-Methyl-D-erythritol 4-phosphate; 4-(Cytidine 5'-diphospho)-2-C-methyl-D-erythritol; 2-Phospho-4-(cytidine 5'-diphospho)-2-C-methyl-D-erythritol; 1-Deoxy-D-xylulose 5-phosphate; 2-C-Methyl-D-erythritol 2,4-cyclodiphosphate; 1-Hydroxy-2-methyl-2-butenyl 4-diphosphate; Isoprene; 2-cis,6-trans-Farnesyl diphosphate; all-trans-Decaprenyl diphosphate; trans,octacis-Decaprenyl diphosphate; Farnesylcysteine; 2-cis,6-cis-Farnesyl diphosphate; tritrans,heptacis-Undecaprenyl diphosphate; trans,polycis-Polyprenyl diphosphate; S-Farnesyl protein; trans,trans-Farnesyl phosphate; Isopentenyl phosphate; (R)-Mevalonate 3-phosphate; (R)-Mevalonate 3,5-bisphosphate; trans-Anhydromevalonate 5-phosphate

The pathway described above: Terpenoid backbone biosynthesis - Sphingobium amiense
KEGG pathway sami00900
Class: Metabolism > Metabolism of terpenoids and polyketides

Terpenoids, also known as isoprenoids, are a large class of natural products consisting of isoprene (C5) units. There are two biosynthetic pathways, the mevalonate pathway and the non-mevalonate pathway or the MEP/DOXP pathway, for the terpenoid building blocks: isopentenyl diphosphate (IPP) and dimethylallyl diphosphate (DMAPP). The action of prenyltransferases then generates higher-order building blocks: geranyl diphosphate (GPP), farsenyl diphosphate (FPP), and geranylgeranyl diphosphate (GGPP), which are the precursors of monoterpenoids (C10), sesquiterpenoids (C15), and diterpenoids (C20), respectively. Condensation of these building blocks gives rise to the precursors of sterols (C30) and carotenoids (C40). The MEP/DOXP pathway is absent in higher animals and fungi, but in green plants the MEP/DOXP and mevalonate pathways co-exist in separate cellular compartments. The MEP/DOXP pathway, operating in the plastids, is responsible for the formation of essential oil monoterpenes and linalyl acetate, some sesquiterpenes, diterpenes, and carotenoids and phytol. The mevalonate pathway, operating in the cytosol, gives rise to triterpenes, sterols, and most sesquiterpenes.

Related pathways:
- Glycolysis / Gluconeogenesis; Steroid biosynthesis; Ubiquinone and other terpenoid-quinone biosynthesis; Cysteine and methionine metabolism; Carotenoid biosynthesis
